# Peroxisome - Sphingomonas hengshuiensis
KEGG pathway sphi04146
Organism: Sphingomonas hengshuiensis (Prokaryotes > Bacteria > Alphaproteobacteria > Sphingomonas)
The steps and any description are KEGG's general ones. This genome's genes are matched to them by orthology.
Class: Cellular Processes > Transport and catabolism

Genes
TS85_11335: hypothetical protein [K01796; EC 5.1.99.4]
TS85_14830: CoA-transferase [K01796; EC 5.1.99.4]
TS85_19445: carnitine dehydratase [K01796; EC 5.1.99.4]
TS85_16005: AMP-dependent synthetase [K01897; EC 6.2.1.3]
TS85_23495: AMP-dependent synthetase [K01897; EC 6.2.1.3]
TS85_17930: NUDIX hydrolase [K03426; EC 3.6.1.22]
TS85_07110: isocitrate dehydrogenase [K00031; EC 1.1.1.42]
TS85_23120: 3-hydroxy-3-methylglutaryl-CoA lyase [K01640; EC 4.1.3.4]
TS85_02270: catalase [K03781; EC 1.11.1.6]
TS85_11670: catalase [K03781; EC 1.11.1.6]
TS85_17460: superoxide dismutase [K04565; EC 1.15.1.1]
TS85_00890: superoxide dismutase [K04564; EC 1.15.1.1]
TS85_09420: superoxide dismutase [K04564; EC 1.15.1.1]
